Adenosylcobalamin biosynthesis in Reyranella soli

Class: Cofactor biosynthesis. Proteins placed by automatic annotation (unreviewed entries).

Sub-pathway: precorrin-2 from uroporphyrinogen III
Step 1 of 1: uroporphyrinogen-III C-methyltransferase (EC 2.1.1.107); precorrin-2 dehydrogenase (EC 1.3.1.76); sirohydrochlorin ferrochelatase (EC 4.99.1.4). Genes: cysG (RSO01_91550, A0A512NSR9)
  uroporphyrinogen III + 2 S-adenosyl-L-methionine = precorrin-2 + 2 S-adenosyl-L-homocysteine + H(+) [RHEA:32459]
  precorrin-2 + NAD(+) = sirohydrochlorin + NADH + 2 H(+) [RHEA:15613]
  siroheme + 2 H(+) = sirohydrochlorin + Fe(2+) [RHEA:24360]

Sub-pathway: cob(II)yrinate a,c-diamide from precorrin-2 (aerobic route)
Step 9 of 10: hydrogenobyrinic acid a,c-diamide synthase (glutamine-hydrolyzing) (EC 6.3.5.9). Genes: cobB_1 (RSO01_16550, A0A512N682)
  hydrogenobyrinate + 2 L-glutamine + 2 ATP + 2 H2O = hydrogenobyrinate a,c-diamide + 2 L-glutamate + 2 ADP + 2 phosphate + 2 H(+) [RHEA:12544]

Sub-pathway: adenosylcobalamin from cob(II)yrinate a,c-diamide
Step 2 of 7: corrinoid adenosyltransferase (EC 2.5.1.17). Genes: RSO01_84040 (A0A512NQK7)
  2 cob(II)yrinate a,c diamide + reduced [electron-transfer flavoprotein] + 2 ATP = 2 adenosylcob(III)yrinate a,c-diamide + 2 triphosphate + oxidized [electron-transfer flavoprotein] + 3 H(+) [RHEA:11528]
  2 cob(II)alamin + reduced [electron-transfer flavoprotein] + 2 ATP = 2 adenosylcob(III)alamin + 2 triphosphate + oxidized [electron-transfer flavoprotein] + 3 H(+) [RHEA:28671]
Step 2 of 7: corrinoid adenosyltransferase (EC 2.5.1.17). Genes: pduO (RSO01_22910, A0A512N823)
  2 cob(II)alamin + reduced [electron-transfer flavoprotein] + 2 ATP = 2 adenosylcob(III)alamin + 2 triphosphate + oxidized [electron-transfer flavoprotein] + 3 H(+) [RHEA:28671]
  2 cob(II)yrinate a,c diamide + reduced [electron-transfer flavoprotein] + 2 ATP = 2 adenosylcob(III)yrinate a,c-diamide + 2 triphosphate + oxidized [electron-transfer flavoprotein] + 3 H(+) [RHEA:11528]
Step 5 of 7: adenosylcobinamide-phosphate guanylyltransferase (EC 2.7.7.62); adenosylcobinamide kinase (EC 2.7.1.156). Genes: RSO01_57470 (A0A512NI00)
  adenosylcob(III)inamide phosphate + GTP + H(+) = adenosylcob(III)inamide-GDP + diphosphate [RHEA:22712]
  adenosylcob(III)inamide + ATP = adenosylcob(III)inamide phosphate + ADP + H(+) [RHEA:15769]
  adenosylcob(III)inamide + GTP = adenosylcob(III)inamide phosphate + GDP + H(+) [RHEA:15765]
Step 7 of 7: adenosylcobinamide-GDP ribazoletransferase (EC 2.7.8.26). Genes: cobS (RSO01_57440, A0A512NHZ7)
  alpha-ribazole 5'-phosphate + adenosylcob(III)inamide-GDP = adenosylcob(III)alamin 5'-phosphate + GMP + H(+) [RHEA:23560]
  alpha-ribazole + adenosylcob(III)inamide-GDP = adenosylcob(III)alamin + GMP + H(+) [RHEA:16049]

Not placed at a step:
Member: threonine-phosphate decarboxylase (EC 4.1.1.81). Genes: RSO01_83990 (A0A512NQK6)
  O-phospho-L-threonine + H(+) = (R)-1-aminopropan-2-yl phosphate + CO2 [RHEA:11492]
Other members. Genes: cobI (RSO01_16480, A0A512N656), cobM (RSO01_16530, A0A512N670), cobK (RSO01_16500, A0A512N671), cobL (RSO01_16510, A0A512N674), cobJ (RSO01_16490, A0A512N6D1), cobH (RSO01_16470, A0A512N748), cobD (RSO01_84000, A0A512NQK4), cobQ (RSO01_84030, A0A512NQM0)
